# Cellular respiration > oxidative phosphorylation > cytochrome c oxidase complex

Organism: Chenopodium quinoa
Source: MapMan bin assignment (PLAZA 5.0)

Cellular respiration > oxidative phosphorylation > cytochrome c oxidase complex > core components (12):
AUR62039759, LOC110721928, AUR62011575, LOC110706622, AUR62001203, LOC110701174, LOC110709670, LOC110722407, LOC110736498, LOC110686160, AUR62016389, AUR62011572

Cellular respiration > oxidative phosphorylation > cytochrome c oxidase complex > accessory assembly components (21):
AUR62004481, AUR62004935, AUR62010838, AUR62019837, AUR62022170, AUR62023515, AUR62023535, AUR62030482, AUR62034294, AUR62037409, LOC110682198, LOC110688002, LOC110717437, LOC110718351, LOC110725154, LOC110727139, LOC110729842, LOC110733925, LOC110737100, LOC110737141, LOC110737642

Identifier: 2.4.5
Parent bin: Cellular respiration > oxidative phosphorylation
Child terms with annotated genes: Cellular respiration > oxidative phosphorylation > cytochrome c oxidase complex > core components (12); Cellular respiration > oxidative phosphorylation > cytochrome c oxidase complex > accessory assembly components (21)
